Organism: Aquilegia oxysepala
Source: MapMan bin assignment (PLAZA 5.0)

Component (1):
Aqoxy7G00853

Scaffolding component (1):
Aqoxy5G04250

MapMan bin: DNA damage response > nucleotide excision repair (NER) > XPF-ERCC1 DNA repair endonuclease complex
Identifier: 14.6.4
Parent bin: DNA damage response > nucleotide excision repair (NER)
Child terms with annotated genes: DNA damage response > nucleotide excision repair (NER) > XPF-ERCC1 DNA repair endonuclease complex > endonuclease component XPF (1); DNA damage response > nucleotide excision repair (NER) > XPF-ERCC1 DNA repair endonuclease complex > scaffolding component ERCC1 (1)
